AGORA2 Acinetobacter junii CIP 64 5: Nucleotide interconversion
Organism: Acinetobacter junii CIP 64 5
63 reactions and 47 genes.

1. Adenylate Kinase, EC 2.7.4.3
   AMP + ATP <=> 2 ADP  (cytosol)
   Genes: 1217664.3.1928_17.peg
   Rhea 12976; KEGG R00127; MetaNetX MNXR95450

2. Adentylate Kinase (GTP), EC 2.7.4.10, 2.7.4.4
   AMP + GTP <=> ADP + GDP  (cytosol)
   Genes: 1217664.3.1928_17.peg
   MetaNetX MNXR95452

3. Adenylate Cyclase, EC 4.6.1.1
   ATP => 3,5-cyclic AMP(1-) + Diphosphate  (cytosol)
   Genes: (F948_RS09850 or F948_RS08705) or (F948_RS08705 or F948_RS09850)
   Rhea 15392; KEGG R00089; MetaNetX MNXR95444

4. 3, 5-Cyclic-Nucleotide Phosphodiesterase, EC 3.1.4.17, 3.1.4.53
   3,5-cyclic AMP(1-) + H2O => AMP + H+  (cytosol)
   Genes: F948_RS00380
   Rhea 25280; KEGG R00191; MetaNetX MNXR95886

5. ADPribose Diphosphatase, EC 3.6.1.13
   ADPribose + H2O => AMP + 2 H+ + alpha-D-Ribose 5-phosphate  (cytosol)
   Genes: F948_RS00385
   MetaNetX MNXR95480

6. Adenylosuccinate Synthase, EC 6.3.4.4
   L-aspartate + GTP + IMP => N6-(1,2-Dicarboxyethyl)-AMP + GDP + 2 H+ + phosphate  (cytosol)
   Genes: 1217664.3.1806.peg
   Rhea 15756; KEGG R01135; MetaNetX MNXR95495

7. Ap4A hydrolase, EC 3.6.1.41
   P(1),P(4)-bis(5-adenosyl) tetraphosphate(4-) + H2O => 2 ADP + 2 H+  (cytosol)
   Genes: F948_RS11845
   MetaNetX MNXR734

8. 3, 5-Bisphosphate Nucleotidase, EC 3.1.3.7, 3.1.3.97
   H2O + adenosine 3,5-bismonophosphate(4-) => AMP + phosphate  (cytosol)
   Genes: F948_RS08620
   Rhea 10043; KEGG R00188; MetaNetX MNXR96321

9. 3,5-Cyclic-nucleotide 5-nucleotidohydrolase
   3,5-Cyclic nucleotide + H2O <=> Nucleoside 5-phosphate  (cytosol)
   Genes: F948_RS00380

10. Cytidylate Kinase (CMP), EC 2.7.4.14, 2.7.4.25
   ATP + CMP <=> ADP + CDP  (cytosol)
   Genes: WP_004962168.1 or F948_RS07470
   Rhea 11603; KEGG R00512; MetaNetX MNXR97047

11. adenylate kinase (CTP)
   AMP + CTP <=> ADP + CDP  (cytosol)
   Genes: 1217664.3.1928_17.peg

12. Nucleoside-Diphosphate Kinase (ATP:CDP), EC 2.7.4.6
   ATP + CDP <=> ADP + CTP  (cytosol)
   Genes: F948_RS11825 or WP_004908995.1
   Rhea 25240; KEGG R00570; MetaNetX MNXR101936

13. dCTP deaminase, EC 3.5.4.13
   CTP + H2O + H+ => Ammonium + UTP  (cytosol)
   Genes: F948_RS04040 or dcd
   MetaNetX MNXR82167

14. CTP Synthase (NH3), EC 6.3.4.2
   ATP + Ammonium + UTP => ADP + CTP + 2 H+ + phosphate  (cytosol)
   Genes: F948_RS07140 or (argG or F948_RS01955)
   Rhea 16600; KEGG R00571; MetaNetX MNXR96944

15. Nucleoside-Diphosphate Kinase (ATP:UDP), EC 2.7.4.6
   ATP + UDP <=> ADP + UTP  (cytosol)
   Genes: 1217664.3.2382_16.peg
   Rhea 25101; KEGG R00156; MetaNetX MNXR101935

16. Uridine triphosphate:AMP phosphotransferase, EC 2.7.4.10
   AMP + UTP <=> ADP + UDP  (cytosol)
   Genes: 1217664.3.1928_17.peg
   MetaNetX MNXR73615

17. Ribonucleoside-Diphosphate Reductase (CDP), EC 1.17.4.1
   CDP + Reduced thioredoxin => dCDP + H2O + Oxidized thioredoxin  (cytosol)
   Genes: F948_RS04285 or F948_RS04275
   KEGG R02024; MetaNetX MNXR104064

18. adenylate kinase (dCTP)
   AMP + dCTP <=> ADP + dCDP  (cytosol)
   Genes: 1217664.3.1928_17.peg

19. Cytidylate Kinase (dCMP), EC 2.7.4.13, 2.7.4.14, 2.7.4.25
   ATP + dCMP <=> ADP + dCDP  (cytosol)
   Genes: WP_004962168.1 or F948_RS07470
   Rhea 25097; KEGG R01665; MetaNetX MNXR97053

20. Nucleoside-Diphosphate Kinase (ATP:dCDP), EC 2.7.4.6
   ATP + dCDP <=> ADP + dCTP  (cytosol)
   Genes: F948_RS11825 or WP_004908995.1
   Rhea 27681; KEGG R02326; MetaNetX MNXR101939

21. dCTP deaminase, EC 3.5.4.13
   dCTP + H2O + H+ => dUTP + Ammonium  (cytosol)
   Genes: dcd or F948_RS04040
   Rhea 22683; KEGG R02325; MetaNetX MNXR97201

22. adenylate kinase (dUTP)
   AMP + dUTP <=> ADP + dUDP  (cytosol)
   Genes: 1217664.3.1928_17.peg

23. Nucleoside-Diphosphate Kinase (ATP:dUDP), EC 2.7.4.6
   ATP + dUDP <=> ADP + dUTP  (cytosol)
   Genes: F948_RS11825 or WP_004908995.1
   Rhea 28585; KEGG R02331; MetaNetX MNXR101938

24. ATP:dUMP Phosphotransferase, EC 3.2.1.18
   ATP + dUMP <=> ADP + dUDP  (cytosol)
   Genes: (WP_004909574.1 or F948_RS12900) or WP_004959740.1
   MetaNetX MNXR70065

25. Deoxyguanylate Kinase (dGMP:ATP), EC 2.7.4.12, 2.7.4.13, 2.7.4.8
   ATP + dGMP <=> ADP + dGDP  (cytosol)
   Genes: (WP_004909574.1 or F948_RS12900) or WP_004965060.1 or (WP_004909574.1 or F948_RS12900)
   Rhea 12700; KEGG R02090; MetaNetX MNXR97320

26. adenylate kinase (dGTP)
   AMP + dGTP <=> ADP + dGDP  (cytosol)
   Genes: 1217664.3.1928_17.peg

27. Nucleoside-Diphosphate Kinase (ATP:dGDP), EC 2.7.4.6
   ATP + dGDP <=> ADP + dGTP  (cytosol)
   Genes: F948_RS11825 or WP_004908995.1
   Rhea 27693; KEGG R01857; MetaNetX MNXR96118

28. Nucleoside triphosphate tripolyhydrolase, EC 3.1.5.1
   dGTP + H2O => Deoxyguanosine + triphosphate(5-)  (cytosol)
   Genes: WP_004913557.1
   MetaNetX MNXR69563

29. adenylate kinase (Inorganic triphosphate), EC 2.7.4.3
   AMP + triphosphate(5-) <=> ADP + Diphosphate  (cytosol)
   Genes: WP_004912504.1 or F948_RS09660 or WP_004908830.1
   MetaNetX MNXR480

30. IMP Dehydrogenase, EC 1.1.1.205
   H2O + IMP + NAD+ => H+ + NADH + Xanthosine 5-phosphate  (cytosol)
   Genes: 1217664.3.2506_19.peg or 1217664.3.3120_19.peg
   Rhea 11711; KEGG R01130; MetaNetX MNXR100830

31. GMP Synthase, EC 6.3.5.2
   ATP + L-glutamine + H2O + Xanthosine 5-phosphate => AMP + L-glutamate + GMP + 2 H+ + Diphosphate  (cytosol)
   Genes: 1217664.3.1469_17.peg or 1217664.3.2766_17.peg
   Rhea 11683; KEGG R01231; MetaNetX MNXR100384

32. Guanylate Kinase (GMP:ATP), EC 2.7.4.8
   ATP + GMP <=> ADP + GDP  (cytosol)
   Genes: (WP_004909574.1 or F948_RS12900) or (F948_RS12900 or WP_004909574.1)
   Rhea 20783; KEGG R00332; MetaNetX MNXR100144

33. guanylate kinase (GMPdATP), EC 2.7.4.8
   dATP + GMP <=> dADP + GDP  (cytosol)
   Genes: F948_RS12900 or WP_004909574.1
   MetaNetX MNXR69139

34. adenylate kinase (dATP)
   AMP + dATP <=> ADP + dADP  (cytosol)
   Genes: 1217664.3.1928_17.peg

35. Nucleoside-Diphosphate Kinase (ATP:dADP), EC 2.7.4.6
   ATP + dADP <=> ADP + dATP  (cytosol)
   Genes: F948_RS11825 or WP_004908995.1
   Rhea 27677; KEGG R01137; MetaNetX MNXR101940

36. ATP:AMP Phosphotransferase Ec:2.7.4.11
   ATP + dAMP(2-) <=> ADP + dADP  (cytosol)
   Genes: WP_004908830.1 or F948_RS09660 or WP_004912504.1
   MetaNetX MNXR68634

37. 5-Nucleotidase (GMP), EC 3.1.3.5
   GMP + H2O => Guanosine + phosphate  (cytosol)
   Genes: F948_RS11540
   Rhea 27717; KEGG R01227; MetaNetX MNXR100381

38. Guanosine Aminohydrolase, EC 3.5.4.15
   Guanosine + H2O + H+ <=> Ammonium + xanthosine  (cytosol)
   Genes: F948_RS00840
   KEGG R02145; MetaNetX MNXR105466

39. Purine-Nucleoside Phosphorylase (Xanthosine), EC 2.4.2.-, 2.4.2.1
   phosphate + xanthosine <=> alpha-D-Ribose 1-phosphate + Xanthine  (cytosol)
   Genes: F948_RS04395
   Rhea 27641; KEGG R02297; MetaNetX MNXR103349

40. 5-Nucleotidase (XMP), EC 3.1.3.5
   H2O + Xanthosine 5-phosphate => phosphate + xanthosine  (cytosol)
   Genes: F948_RS11540
   Rhea 28533; KEGG R02719; MetaNetX MNXR102029

41. Inosine hydrolase, EC 3.2.2.8
   H2O + Inosine => Hypoxanthine + D-ribose  (cytosol)
   Genes: WP_004963919.1
   MetaNetX MNXR69281

42. Nucleoside-Diphosphate Kinase (ATP:GDP), EC 2.7.4.6
   ATP + GDP <=> ADP + GTP  (cytosol)
   Genes: F948_RS11825 or WP_004908995.1
   Rhea 27689; KEGG R00330; MetaNetX MNXR96119

43. Nucleoside-Diphosphate Kinase (ATP:DIDP), EC 2.7.4.6
   ATP + dIDP <=> ADP + dITP(4-)  (cytosol)
   Genes: WP_004908995.1
   Rhea 30942; KEGG R03530; MetaNetX MNXR101934

44. ATP:nucleoside-phosphate phosphotransferase
   ATP + Nucleoside phosphate <=> ADP + Nucleoside diphosphate  (cytosol)
   Genes: WP_004909574.1 or F948_RS12900

45. 5-Nucleotidase (dAMP), EC 3.1.3.5, 3.1.3.89
   dAMP(2-) + H2O => 2-deoxyadenosine + phosphate  (cytosol)
   Genes: F948_RS11540
   Rhea 29374; KEGG R02088; MetaNetX MNXR102036

46. Deoxyadenosine Deaminase, EC 3.5.4.4
   2-deoxyadenosine + H2O + H+ => Deoxyinosine + Ammonium  (cytosol)
   Genes: WP_004962947.1 or F948_RS09100
   Rhea 28193; KEGG R02556; MetaNetX MNXR97076

47. 5-Nucleotidase (AMP), EC 3.1.3.5
   AMP + H2O => Adenosine + phosphate  (cytosol)
   Genes: F948_RS11540
   Rhea 29378; KEGG R00183; MetaNetX MNXR102037

48. Adenosine Kinase, EC 2.7.1.20, 2.7.1.74
   Adenosine + ATP => ADP + AMP + H+  (cytosol)
   Genes: F948_RS00735 or WP_004958609.1
   Rhea 20827; KEGG R00185; MetaNetX MNXR95456

49. 5-Nucleotidase (dGMP), EC 3.1.3.5, 3.1.3.89
   dGMP + H2O => Deoxyguanosine + phosphate  (cytosol)
   Genes: F948_RS11540
   Rhea 29382; KEGG R01968; MetaNetX MNXR102038

50. 3, 5-Cyclic-Nucleotide Phosphodiesterase, EC 3.1.4.17, 3.1.4.35
   3,5-cyclic GMP(1-) + H2O => GMP + H+  (cytosol)
   Genes: F948_RS00380
   Rhea 16960; KEGG R01234; MetaNetX MNXR100078

51. guanosine-3,5-bis(diphosphate) 3-diphosphatase, EC 3.1.7.2
   H2O + Guanosine 3,5-bis(diphosphate) => GDP + Diphosphate  (cytosol)
   Genes: WP_017397590.1 or F948_RS07375 or F948_RS12910
   MetaNetX MNXR69771

52. Ribonucleoside-Diphosphate Reductase (ADP), EC 1.17.4.1
   ADP + Reduced thioredoxin => dADP + H2O + Oxidized thioredoxin  (cytosol)
   Genes: F948_RS04285 or F948_RS04275
   KEGG R02017; MetaNetX MNXR104060

53. Ribonucleoside-Diphosphate Reductase (GDP), EC 1.17.4.1
   GDP + Reduced thioredoxin => dGDP + H2O + Oxidized thioredoxin  (cytosol)
   Genes: F948_RS04285 or F948_RS04275
   KEGG R02019; MetaNetX MNXR104062

54. Ribonucleoside-Diphosphate Reductase (UDP), EC 1.17.4.1
   Reduced thioredoxin + UDP => dUDP + H2O + Oxidized thioredoxin  (cytosol)
   Genes: F948_RS04285 or F948_RS04275
   KEGG R02018; MetaNetX MNXR104066

55. Sulfate Adenylyltransferase, EC 2.7.7.4
   ATP + H+ + sulfate => 5-adenylyl sulfate(2-) + Diphosphate  (cytosol)
   Genes: 1217664.3.502_9.peg or 1217664.3.503_10.peg
   KEGG R00529; MetaNetX MNXR104240

56. Adenylyl-Sulfate Kinase, EC 2.7.1.25
   5-adenylyl sulfate(2-) + ATP => ADP + H+ + Phosphoadenosine phosphosulfate  (cytosol)
   Genes: 1217664.3.502_9.peg
   Rhea 24155; KEGG R00509; MetaNetX MNXR95159

57. Thymidylate Synthase, EC 2.1.1.45
   dUMP + 5,10-Methylenetetrahydrofolate => 7,8-Dihydrofolate + dTMP  (cytosol)
   Genes: 1217664.3.278_20.peg
   KEGG R02101; MetaNetX MNXR104889

58. DTMP Kinase, EC 2.7.4.12, 2.7.4.13, 2.7.4.9
   ATP + dTMP => ADP + dTDP  (cytosol)
   Genes: F948_RS02755 or WP_004965060.1 or WP_004959740.1
   Rhea 13520; KEGG R02094; MetaNetX MNXR97804

59. adenylate kinase (dTTP)
   AMP + dTTP <=> ADP + dTDP  (cytosol)
   Genes: 1217664.3.1928_17.peg

60. Nucleoside-Diphosphate Kinase (ATP:dTDP), EC 2.7.4.6
   ATP + dTDP <=> ADP + dTTP  (cytosol)
   Genes: F948_RS11825 or WP_004908995.1
   Rhea 27685; KEGG R02093; MetaNetX MNXR101937

61. UMP Kinase, EC 2.7.4.14, 2.7.4.22, 2.7.4.4
   ATP + UMP <=> ADP + UDP  (cytosol)
   Genes: (WP_004912504.1 or F948_RS09660 or WP_004908830.1) or (WP_004909574.1 or F948_RS12900)
   KEGG R00158; MetaNetX MNXR105118

62. ITPcytidine 5-phosphotransferase, EC 2.7.4.14
   Cytidine + ITP(3-) => CMP + H+ + IDP(3-)  (cytosol)
   Genes: WP_004962168.1 or F948_RS07470
   MetaNetX MNXR73711

63. Nucleoside-Diphosphate Kinase (ATP:IDP), EC 2.7.4.6
   ATP + IDP(3-) <=> ADP + ITP(3-)  (cytosol)
   Genes: F948_RS11825 or WP_004908995.1
   Rhea 30350; KEGG R00722; MetaNetX MNXR101941